# 676753884 targets

Organism: Sisymbrium irio
Source: PlantRegMap
Method: promoter motif matches that lie in conserved elements or pass the FunTFBS conservation filter

Targets with a functional binding site (FunTFBS) (143):
676726176, 676723284, 676786900, 676758112, 676741634, 676750076, 676720036, 676771500, 676764776, 676753022, 676734676, 676715628, 676772492, 676756152, 676752034, 676751058, 676757696, 676789230, 676740846, 676784650, 676781748, 676729534, 676721746, 676746984, 676744020,
676780772, 676719094, 676784688, 676712522, 676723216, 676715900, 676794170, 676770560, 676786602, 676716706, 676777596, 676761306, 676754040, 676774368, 676758376, 676788558, 676748804, 676788146, 676749840, 676729680, 676748842, 676772708, 676745970, 676742392, 676718246,
676786898, 676764308, 676727504, 676726120, 676765192, 676712790, 676717210, 676727676, 676714200, 676786132, 676717994, 676788924, 676709648, 676779360, 676749700, 676769720, 676713504, 676718078, 676717158, 676715460, 676782674, 676729212, 676765398, 676712508, 676764910,
676743474, 676708834, 676764212, 676794474, 676785736, 676742394, 676726838, 676758794, 676774482, 676774296, 676718208, 676744074, 676758372, 676727984, 676737956, 676781044, 676758102, 676788566, 676765052, 676747084, 676770842, 676719600, 676727940, 676770382, 676757458,
676782334, 676731288, 676726656, 676748264, 676761438, 676715626, 676715624, 676761652, 676773128, 676728286, 676792670, 676764656, 676751248, 676784322, 676724858, 676750198, 676781948, 676794296, 676768786, 676710486, 676707854, 676743198, 676777822, 676751820, 676742172,
676764264, 676754522, 676734592, 676723378, 676737696, 676753246, 676787556, 676767226, 676752668, 676764780, 676730182, 676727132, 676752772, 676782558, 676719598, 676738792, 676790136, 676775278

Targets with a motif in a conserved element (383):
676743674, 676730692, 676760758, 676718000, 676724596, 676711322, 676745368, 676774168, 676717986, 676756686, 676746504, 676754796, 676734206, 676710892, 676782272, 676715056, 676762498, 676709390, 676720408, 676713046, 676726816, 676733890, 676725950, 676752316, 676749320,
676749922, 676767194, 676745954, 676748796, 676792506, 676749920, 676750042, 676775612, 676749164, 676743142, 676720238, 676739778, 676750620, 676774556, 676764542, 676768920, 676719362, 676707868, 676750690, 676775722, 676763264, 676785320, 676788214, 676756244, 676761212,
676737862, 676725402, 676755442, 676752892, 676708978, 676717290, 676752458, 676794526, 676754684, 676751652, 676744202, 676718886, 676753862, 676772238, 676743672, 676723056, 676732454, 676729938, 676786314, 676719480, 676745442, 676744288, 676755496, 676747488, 676726814,
676766466, 676785958, 676774824, 676727644, 676726732, 676715222, 676766358, 676738638, 676720626, 676746998, 676759658, 676726730, 676770196, 676733906, 676785316, 676762880, 676761454, 676713074, 676765732, 676789748, 676750324, 676794568, 676707860, 676746122, 676731172,
676764328, 676765792, 676760922, 676736676, 676742952, 676751278, 676712616, 676774826, 676777788, 676717280, 676754164, 676741306, 676764286, 676787678, 676779980, 676786382, 676754834, 676757420, 676723438, 676757294, 676755272, 676785684, 676775284, 676783706, 676709456,
676749550, 676737362, 676777390, 676779506, 676733116, 676733346, 676714590, 676735886, 676765402, 676728018, 676753346, 676718232, 676717970, 676791380, 676722454, 676723778, 676710682, 676731318, 676778892, 676715338, 676743650, 676786656, 676784050, 676771564, 676708402,
676738164, 676739544, 676762834, 676729498, 676774660, 676734940, 676792716, 676786122, 676742296, 676708178, 676763262, 676729614, 676752788, 676741608, 676756230, 676709606, 676753884, 676734860, 676755498, 676743466, 676756520, 676745212, 676773540, 676777702, 676770586,
676760852, 676729208, 676734274, 676752358, 676713912, 676754752, 676760586, 676763574, 676789720, 676712556, 676750292, 676743498, 676777924, 676785180, 676758744, 676707858, 676763254, 676753672, 676720868, 676744038, 676727402, 676744206, 676765758, 676758018, 676758412,
676749762, 676725236, 676751528, 676775678, 676717176, 676729926, 676769310, 676751582, 676723318, 676777444, 676769324, 676784372, 676728376, 676780002, 676712778, 676749868, 676756778, 676784436, 676781336, 676744898, 676752528, 676786680, 676724662, 676779068, 676761082,
676779412, 676792574, 676710890, 676776732, 676751788, 676718166, 676721356, 676763476, 676730196, 676734484, 676752380, 676731236, 676737446, 676756756, 676726700, 676738050, 676721664, 676739838, 676749258, 676724952, 676753250, 676769098, 676754720, 676781940, 676759468,
676736678, 676760640, 676783422, 676707812, 676721262, 676715050, 676774218, 676721348, 676721308, 676789560, 676717508, 676738282, 676739652, 676752496, 676723710, 676729182, 676750282, 676713824, 676768300, 676780362, 676707932, 676776132, 676737056, 676746570, 676789050,
676728868, 676751612, 676748580, 676789500, 676789480, 676764636, 676723276, 676751096, 676725546, 676730062, 676774294, 676749648, 676755254, 676755278, 676745736, 676756246, 676766360, 676721248, 676751232, 676751404, 676785944, 676738434, 676779900, 676765048, 676714314,
676762358, 676780634, 676735066, 676721032, 676745804, 676733510, 676791270, 676754750, 676713910, 676745298, 676766042, 676730354, 676733576, 676745214, 676759734, 676753468, 676749834, 676727658, 676709454, 676754802, 676753302, 676713702, 676762640, 676760636, 676730214,
676768946, 676754596, 676716014, 676735010, 676757032, 676788008, 676715442, 676730194, 676744876, 676741396, 676791226, 676757334, 676782460, 676746568, 676728110, 676791212, 676729526, 676721534, 676751758, 676724514, 676715828, 676731174, 676713724, 676749156, 676725992,
676782020, 676736764, 676746742, 676775908, 676760788, 676760864, 676752942, 676776642, 676762352, 676732510, 676729296, 676718272, 676781258, 676721034, 676789454, 676756518, 676759096, 676793208, 676789996, 676767804, 676750274, 676740554, 676753728, 676735696, 676729950,
676749818, 676736936, 676737654, 676752692, 676785528, 676737322, 676745364, 676775426
